Organism: Triticum turgidum
Source: MapMan bin assignment (PLAZA 5.0)

Genes assigned to this bin (8):
TRITD2Av1G181430, TRITD2Bv1G148970, TRITD4Av1G021410, TRITD4Av1G042370, TRITD4Av1G147940, TRITD4Bv1G045920, TRITD4Bv1G128880, TRITD4Bv1G148590

MapMan bin: Lipid metabolism > galactolipid and sulfolipid biosynthesis > digalactosyldiacylglycerol synthase (DGD)
Identifier: 5.3.3
Parent bin: Lipid metabolism > galactolipid and sulfolipid biosynthesis
